Carbamoyl phosphate degradation in Pediococcus acidilactici DSM 20284

Class: Metabolic intermediate metabolism. Proteins placed by automatic annotation (unreviewed entries).

Sub-pathway: CO(2) and NH(3) from carbamoyl phosphate
Step 1 of 1: carbamate kinase (EC 2.7.2.2). Genes: arcC (HMPREF0623_1349, E0NGC6)
  hydrogencarbonate + NH4(+) + ATP = carbamoyl phosphate + ADP + H2O + H(+) [RHEA:10152]
